Organism: Musicola paradisiaca Ech703, genome GCF_000023545.1 (Gammaproteobacteria); 6 of 6 orthologous groups of one pathway present.

- RnfA, Na+-translocating ferredoxin:NAD+ oxidoreductase RNF, RnfA subunit (COG4657; EC 7.2.1.2): DD703_RS09560 (WP_012765523.1, 193 aa)
  2 reduced [2Fe-2S]-[ferredoxin] + Na(+)(in) + NAD(+) + H(+) = 2 oxidized [2Fe-2S]-[ferredoxin] + Na(+)(out) + NADH
- RnfB, Na+-translocating ferredoxin:NAD+ oxidoreductase RNF, RnfB subunit (COG2878; EC 7.2.1.2): DD703_RS09565 (WP_012765524.1, 191 aa)
  2 reduced [2Fe-2S]-[ferredoxin] + Na(+)(in) + NAD(+) + H(+) = 2 oxidized [2Fe-2S]-[ferredoxin] + Na(+)(out) + NADH
- RnfC, Na+-translocating ferredoxin:NAD+ oxidoreductase  RNF, RnfC subunit (COG4656; EC 7.2.1.2): DD703_RS09570 (WP_012765525.1, 673 aa)
  2 reduced [2Fe-2S]-[ferredoxin] + Na(+)(in) + NAD(+) + H(+) = 2 oxidized [2Fe-2S]-[ferredoxin] + Na(+)(out) + NADH
- RnfD, Na+-translocating ferredoxin:NAD+ oxidoreductase  RNF, RnfD subunit (COG4658; EC 7.2.1.2): DD703_RS09575 (WP_012765526.1, 353 aa)
  2 reduced [2Fe-2S]-[ferredoxin] + Na(+)(in) + NAD(+) + H(+) = 2 oxidized [2Fe-2S]-[ferredoxin] + Na(+)(out) + NADH
- RnfE, Na+-translocating ferredoxin:NAD+ oxidoreductase  RNF, RnfE subunit (COG4660; EC 7.2.1.2): DD703_RS09585 (WP_153247093.1, 232 aa)
  2 reduced [2Fe-2S]-[ferredoxin] + Na(+)(in) + NAD(+) + H(+) = 2 oxidized [2Fe-2S]-[ferredoxin] + Na(+)(out) + NADH
- RnfG, Na+-translocating ferredoxin:NAD+ oxidoreductase RNF, RnfG subunit (COG4659; EC 7.2.1.2): DD703_RS09580 (WP_153247141.1, 210 aa)
  2 reduced [2Fe-2S]-[ferredoxin] + Na(+)(in) + NAD(+) + H(+) = 2 oxidized [2Fe-2S]-[ferredoxin] + Na(+)(out) + NADH

Pathway or system: Na+-translocating Fd:NADH oxidoreductase.
